MapMan bin: RNA biosynthesis > RNA polymerase III-dependent transcription > TFIIIf transcription factor heterodimer > small subunit
Species: Trifolium pratense
Database: MapMan bin assignment (PLAZA 5.0)
Identifier: 15.4.6.1
Parent bin: RNA biosynthesis > RNA polymerase III-dependent transcription > TFIIIf transcription factor heterodimer

Genes assigned to this bin (2):
- TPR.G18816
- TPR.G28496
